# Galactose metabolism - Methanothermococcus okinawensis
KEGG pathway mok00052
Organism: Methanothermococcus okinawensis (Prokaryotes > Archaea > Methanobacteriota > Methanothermococcus)
Projected from a reference pathway through KEGG orthologs, so not all of it need apply to this organism.
Class: Metabolism > Carbohydrate metabolism

[Reactions]
* UDP-alpha-D-galactose <=> UDP-glucose. UDP-glucose <=> UDP-alpha-D-galactose (R00291, EC 5.1.3.2). Catalysed by UDP-glucose 4-epimerase: Metok_0056.
* D-Glucose 1-phosphate <=> UDP-glucose. UTP + D-Glucose 1-phosphate <=> Diphosphate + UDP-glucose (R00289, EC 2.7.7.9). Catalysed by UTP--glucose-1-phosphate uridylyltransferase: Metok_0057.
